Organism: Defluviitalea raffinosedens. Proteins placed by automatic annotation (unreviewed entries).

Member: tRNA (guanine(46)-N(7))-methyltransferase (EC 2.1.1.33). Genes: trmB (GND95_13675, A0A7C8LJ95)
  guanosine(46) in tRNA + S-adenosyl-L-methionine = N(7)-methylguanosine(46) in tRNA + S-adenosyl-L-homocysteine [RHEA:42708]

Pathway: N(7)-methylguanine-tRNA biosynthesis (trna modification) in Defluviitalea raffinosedens.
